# Aminoacyl-tRNA biosynthesis - Pseudobacter ginsenosidimutans
KEGG pathway pgo00970
Organism: Pseudobacter ginsenosidimutans (Prokaryotes > Bacteria > Bacteroidota > Pseudobacter)
Derived from the reference map by orthology, which does not show that the pathway is active here.
Class: Genetic Information Processing > Translation

Reactions:
* L-Tyrosine => L-Tyrosyl-tRNA(Tyr). ATP + L-Tyrosine + tRNA(Tyr) <=> AMP + Diphosphate + L-Tyrosyl-tRNA(Tyr) (R02918, EC 6.1.1.1). Catalysed by tyrosyl-tRNA synthetase: FSB84_00435.
* L-Alanine => L-Alanyl-tRNA. ATP + L-Alanine + tRNA(Ala) <=> AMP + Diphosphate + L-Alanyl-tRNA (R03038, EC 6.1.1.7). Catalysed by alanyl-tRNA synthetase: alaS (FSB84_09155).
* L-Arginine => L-Arginyl-tRNA(Arg). ATP + L-Arginine + tRNA(Arg) <=> AMP + Diphosphate + L-Arginyl-tRNA(Arg) (R03646, EC 6.1.1.19). Catalysed by arginyl-tRNA synthetase: FSB84_26010.
* L-Asparagine => L-Asparaginyl-tRNA(Asn). ATP + L-Asparagine + tRNA(Asn) <=> AMP + Diphosphate + L-Asparaginyl-tRNA(Asn) (R03648, EC 6.1.1.22). Catalysed by asparaginyl-tRNA synthetase: asnS (FSB84_06910).
* L-Asparaginyl-tRNA(Asn) => L-Aspartyl-tRNA(Asn). L-Asparaginyl-tRNA(Asn) + L-Glutamate + Orthophosphate + ADP <=> L-Aspartyl-tRNA(Asn) + L-Glutamine + ATP + H2O (R04212, EC 6.3.5.6). Catalysed by aspartyl-tRNA(Asn)/glutamyl-tRNA(Gln) amidotransferase subunit A: gatA (FSB84_10880); aspartyl-tRNA(Asn)/glutamyl-tRNA(Gln) amidotransferase subunit B: gatB (FSB84_09140); aspartyl-tRNA(Asn)/glutamyl-tRNA(Gln) amidotransferase subunit C: gatC (FSB84_11375).
* L-Cysteine => L-Cysteinyl-tRNA(Cys). ATP + L-Cysteine + tRNA(Cys) <=> AMP + Diphosphate + L-Cysteinyl-tRNA(Cys) (R03650, EC 6.1.1.16). Catalysed by cysteinyl-tRNA synthetase: FSB84_07935.
* L-Glutamine => Glutaminyl-tRNA. ATP + L-Glutamine + tRNA(Gln) <=> AMP + Diphosphate + Glutaminyl-tRNA (R03652, EC 6.1.1.18). Catalysed by glutaminyl-tRNA synthetase: FSB84_28010.
* Glutaminyl-tRNA => L-Glutamyl-tRNA(Gln). Glutaminyl-tRNA + L-Glutamate + Orthophosphate + ADP <=> L-Glutamyl-tRNA(Gln) + L-Glutamine + ATP + H2O (R03905, EC 6.3.5.7). Catalysed by aspartyl-tRNA(Asn)/glutamyl-tRNA(Gln) amidotransferase subunit A: gatA; aspartyl-tRNA(Asn)/glutamyl-tRNA(Gln) amidotransferase subunit B: gatB; aspartyl-tRNA(Asn)/glutamyl-tRNA(Gln) amidotransferase subunit C: gatC.
* Glycine => Glycyl-tRNA(Gly). ATP + Glycine + tRNA(Gly) <=> AMP + Diphosphate + Glycyl-tRNA(Gly) (R03654, EC 6.1.1.14). Catalysed by glycyl-tRNA synthetase: FSB84_03940.
* L-Histidine => L-Histidyl-tRNA(His). ATP + L-Histidine + tRNA(His) <=> AMP + Diphosphate + L-Histidyl-tRNA(His) (R03655, EC 6.1.1.21). Catalysed by histidyl-tRNA synthetase: FSB84_03160.
* L-Isoleucine => L-Isoleucyl-tRNA(Ile). ATP + L-Isoleucine + tRNA(Ile) <=> AMP + Diphosphate + L-Isoleucyl-tRNA(Ile) (R03656, EC 6.1.1.5). Catalysed by isoleucyl-tRNA synthetase: FSB84_09255.
* L-Leucine => L-Leucyl-tRNA. ATP + L-Leucine + tRNA(Leu) <=> AMP + Diphosphate + L-Leucyl-tRNA (R03657, EC 6.1.1.4). Catalysed by leucyl-tRNA synthetase: FSB84_09830.
* L-Lysine => L-Lysyl-tRNA. ATP + L-Lysine + tRNA(Lys) <=> AMP + Diphosphate + L-Lysyl-tRNA (R03658, EC 6.1.1.6). Catalysed by lysyl-tRNA synthetase, class II: lysS (FSB84_05740).
* L-Methionine => L-Methionyl-tRNA. ATP + L-Methionine + tRNA(Met) <=> AMP + Diphosphate + L-Methionyl-tRNA (R03659, EC 6.1.1.10). Catalysed by methionyl-tRNA synthetase: metG (FSB84_11975).
* L-Methionyl-tRNA + 10-Formyltetrahydrofolate <=> Tetrahydrofolate + N-Formylmethionyl-tRNA (R03940, EC 2.1.2.9). Catalysed by methionyl-tRNA formyltransferase: FSB84_18370, FSB84_29125.
* L-Phenylalanine => L-Phenylalanyl-tRNA(Phe). ATP + L-Phenylalanine + tRNA(Phe) <=> AMP + Diphosphate + L-Phenylalanyl-tRNA(Phe) (R03660, EC 6.1.1.20). Catalysed by phenylalanyl-tRNA synthetase alpha chain: pheS (FSB84_05000); phenylalanyl-tRNA synthetase beta chain: FSB84_10915.
* L-Proline => L-Prolyl-tRNA(Pro). ATP + L-Proline + tRNA(Pro) <=> AMP + Diphosphate + L-Prolyl-tRNA(Pro) (R03661, EC 6.1.1.15). Catalysed by prolyl-tRNA synthetase: FSB84_15350.
* L-Serine => L-Seryl-tRNA(Ser). ATP + L-Serine + tRNA(Ser) <=> AMP + Diphosphate + L-Seryl-tRNA(Ser) (R03662, EC 6.1.1.11). Catalysed by seryl-tRNA synthetase: serS (FSB84_09035).
* L-Threonine => L-Threonyl-tRNA(Thr). ATP + L-Threonine + tRNA(Thr) <=> AMP + Diphosphate + L-Threonyl-tRNA(Thr) (R03663, EC 6.1.1.3). Catalysed by threonyl-tRNA synthetase: thrS (FSB84_25600).
* L-Tryptophan => L-Tryptophanyl-tRNA(Trp). ATP + L-Tryptophan + tRNA(Trp) <=> AMP + Diphosphate + L-Tryptophanyl-tRNA(Trp) (R03664, EC 6.1.1.2). Catalysed by tryptophanyl-tRNA synthetase: trpS (FSB84_11390).
* L-Valine => L-Valyl-tRNA(Val). ATP + L-Valine + tRNA(Val) <=> AMP + Diphosphate + L-Valyl-tRNA(Val) (R03665, EC 6.1.1.9). Catalysed by valyl-tRNA synthetase: FSB84_20160.
* L-Aspartate => L-Aspartyl-tRNA(Asp). tRNA(Asp) + L-Aspartate + ATP <=> L-Aspartyl-tRNA(Asp) + Diphosphate + AMP (R05577, EC 6.1.1.12). Catalysed by aspartyl-tRNA synthetase: aspS (FSB84_01415).
* L-Glutamate => L-Glutamyl-tRNA(Glu). tRNA(Glu) + L-Glutamate + ATP <=> L-Glutamyl-tRNA(Glu) + Diphosphate + AMP (R05578, EC 6.1.1.17). Catalysed by glutamyl-tRNA synthetase: FSB84_00115, FSB84_03805.
* L-Serine => L-Seryl-tRNA(Sec). ATP + L-Serine + tRNA(Sec) <=> AMP + Diphosphate + L-Seryl-tRNA(Sec) (R08218, EC 6.1.1.11). Catalysed by seryl-tRNA synthetase: serS.

Other genes on the map:
* FSB84_04300: tRNA-Arg [K14219]
* FSB84_18575: tRNA-Gly [K14225]
* FSB84_01980: tRNA-Ile [K14227]
* FSB84_06855: tRNA-Phe [K14231]
* FSB84_00370: tRNA-Tyr [K14236]
